FMN biosynthesis in Lentimicrobium saccharophilum

Class: Cofactor biosynthesis. Proteins placed by automatic annotation (unreviewed entries).

Sub-pathway: FMN from riboflavin (ATP route)
Step 1 of 1: riboflavin kinase (EC 2.7.1.26); FAD synthase (EC 2.7.7.2). Genes: TBC1_1127 (A0A0S7BNY8), TBC1_12741 (A0A0S7C7D8)
  riboflavin + ATP = FMN + ADP + H(+) [RHEA:14357]
  FMN + ATP + H(+) = FAD + diphosphate [RHEA:17237]
